# Monobactam biosynthesis - Bifidobacterium adolescentis ATCC 15703
KEGG pathway bad00261
Organism: Bifidobacterium adolescentis ATCC 15703 (Prokaryotes > Bacteria > Actinomycetota > Bifidobacterium)
The steps and any description are KEGG's general ones. This genome's genes are matched to them by orthology.
Class: Metabolism > Biosynthesis of other secondary metabolites

Monobactams are beta-lactam antibiotics containing a monocyclic beta-lactam nucleus, which is structurally different from penicillin and cephalosporin core structures with another fused ring. This diagram shows biosynthesis of nocardicin A, a naturally occurring monobactam, via the pentapeptide formed by condensation of L-4-hydroxyphenylglycine (L-pHPG), L-arginine and L-serine. Other naturally occurring monobactams are also shown but the biosynthetic pathway is not yet fully characterized. Sulfazecin and other 3-aminomonobactamic acid derivatives are derived from serine or threonine, and tabtoxinine-beta-lactam is a phytotoxin. Aztreonam, a synthetic monobactam originally isolated as SQ 26,180 from Chromobacterium violaceum, is the first clinically used monobactam.

Reactions:
- L-Aspartate => 4-Phospho-L-aspartate. ATP + L-Aspartate <=> ADP + 4-Phospho-L-aspartate (R00480, EC 2.7.2.4). Catalysed by aspartate kinase: askA (BAD_0139).
- Pyruvate + L-Aspartate 4-semialdehyde => (2S,4S)-4-Hydroxy-2,3,4,5-tetrahydrodipicolinate. L-Aspartate 4-semialdehyde + Pyruvate <=> (2S,4S)-4-Hydroxy-2,3,4,5-tetrahydrodipicolinate + H2O (R10147, EC 4.3.3.7). Catalysed by 4-hydroxy-tetrahydrodipicolinate synthase: dapA (BAD_1297).
- (2S,4S)-4-Hydroxy-2,3,4,5-tetrahydrodipicolinate => 2,3,4,5-Tetrahydrodipicolinate. 2,3,4,5-Tetrahydrodipicolinate + NAD+ + H2O <=> (2S,4S)-4-Hydroxy-2,3,4,5-tetrahydrodipicolinate + NADH + H+ (R04198, EC 1.17.1.8). Catalysed by 4-hydroxy-tetrahydrodipicolinate reductase: dapB (BAD_1303).
- (2S,4S)-4-Hydroxy-2,3,4,5-tetrahydrodipicolinate => 2,3,4,5-Tetrahydrodipicolinate. 2,3,4,5-Tetrahydrodipicolinate + NADP+ + H2O <=> (2S,4S)-4-Hydroxy-2,3,4,5-tetrahydrodipicolinate + NADPH + H+ (R04199, EC 1.17.1.8). Catalysed by 4-hydroxy-tetrahydrodipicolinate reductase: dapB.

Other genes on the map:
- asd (BAD_0141): aspartate-semialdehyde dehydrogenase [K00133; EC 1.2.1.11]
